Mammalian disorder of sexual development
Organism: Gallus gallus. WikiPathways WP4842.
This pathway was inferred from Homo sapiens pathway WP4842.gpml (WP4842_r135854) with a 93.0% conversion rate.
Classified as: ovarian dysfunction; granulosa cell; sexual dysfunction; signaling pathway; disorder of sexual development; Sertoli cell

Multiple genes in the genital ridge are of importance for the formation of the bipotential ridge. Several of these genes are WT1, EMX2, PBX1, and CBX2. After 7 weeks there is a differentiation between XY and XX gonads.

In the XX gonad, the absence of the gene SRY will result in the under expression of the SOX9 gene. This will have as a consequence that the SOX9 gene will not reach its threshold. Along with the expression of RSPO1 and WNT4, β-catenin is signalled and will lead to further inhibition of SOX9 and stimulation of FST and FOXL2. Both RSPO1 and WNT, as well as the combination of FST and FOXL2 are stimulated by NR5A1. This process will lead to the formation of the ovary due to the suppression of the formation of the testis, by inhibition of the genes. Due to the absence of androgens the female reproductive system can develop.

In the XY gonad the gene SRY is expressed in the pre-Sertoli cells leading to an upregulation of the SOX9 gene. In this upregulation NR5A1 has a promoting function to increase the SOX9 levels until it reaches its threshold level. once this level is reached a regulatory loop of FGF9 and PGD2 is activated to keep constant levels of SOX9. Another promoting factor of SOX9 is PGDS, this factor also stimulates the expression of SOX9. After the threshold levels are reached AMH is stimulated by SOX9. This stimulation is being catalysed by NR5A1, GATA4, WT1 and SOX8. AMH can then further stimulate AMHR2 and promote the regression of the Müllerian Ducts. AMH is possibly also involved in the suppression of genes involved in the formation of female structures, such as FOXL2 by DMRT1. When the Sertoli Cell is fully formed, it can induce the development of foetal Leydig cells via the DHH-pathway which produced INSL3. INSL3 is promoted by testosterone. Testosterone in itself is stimulated by NR5A1 and also stimulates the formation of 5-dihydrotestosterone (DHT). The stimulation of DHT is catalysed by SRD5A1. These factors together induce the formation of internal and external male genitalia.

Interactions:
- PTGDS leads to SOX9
- SOX9 leads to FGFR2
- SOX9 stimulates DHH
- SOX9 leads to AMH (catalysed by GATA4)
- FGFR2 leads to SOX9
- DHH stimulates INSL3
- AMH leads to AMHR2
- AMHR2 leads to Regression of paramesonephric ducts
- (GATA4, RBFOX2, WT1) leads to SRY
- SRY leads to SOX9 (catalysed by NR5A1)
- PGD2 leads to SOX9
- cell leads to Male internal genitalia
- NR5A1 leads to Testosterone
- Testosterone leads to INSL3
- Testosterone leads to DHT (catalysed by SRD5A1)
- DHT leads to Male external genitalia
- cell -- cell
- MAPK11 inhibits (RSPO1, WNT4)
- MAPK11 inhibits SOX9
- SOX9 inhibits FOXL2
- RSPO1 inhibits SOX9
- NR5A1 is converted to (RSPO1, WNT4)
- NR5A1 leads to FST
- WNT4 leads to CTNNB1
- CTNNB1 inhibits SOX9
- CTNNB1 is converted to (FST, FOXL2)
- DMRT1 inhibits FOXL2

Also drawn, without a connecting line: FGF9; NR5A1; WT1; SOX8; EMX2; PBX1; CBX2

Genes and proteins (23): SOX9, WT1, GATA4, AMH, FST, SOX8, CBX2, FOXL2, NR5A1, RBFOX2, DHH, DMRT1, RSPO1, CTNNB1, SRD5A1, WNT4, PBX1, PTGDS, FGFR2, AMHR2, FGF9, EMX2, MAPK11

Metabolites: Testosterone (CHEBI:17347), PGD2 (CHEBI:15555), DHT (HMDB0006770)

Diagram labels: Testis; Sertoli cell; Genital ridge; Bipotential ridge; Ovary; Granulosa cell
Literature for components:
- FOXL2: PMID 24758178
- DMRT1: PMID 27915330
- CTNNB1: PMID 24758178, 27915330
- FGFR2: PMID 24758178
- FGF9: PMID 24758178
- MAPK11: PMID 24758178
References:
- Bashamboo A et al. (2016) Mechanism of Sex Determination in Humans: Insights from Disorders of Sex Development. Sex Dev. PMID 27915330
- Kyriakou, A et al. (2015) Disorders of sex development: advances in genetic diagnosis and challenges in management Dovepress, 10.2147/AGG.S53226. DOI 10.2147/AGG.S53226
- Ostrer H (2014) Disorders of sex development (DSDs): an update. J Clin Endocrinol Metab. PMID 24758178